Carbohydrate-active enzymes of one genome, by CAZy family (locus or protein name [GenBank protein]).
Glycoside Hydrolases (GH) in 32 proteins; GlycosylTransferases (GT) in 57 proteins; Polysaccharide Lyases (PL) in 3 proteins; Carbohydrate Esterases (CE) in 7 proteins; Carbohydrate-Binding Modules (CBM) in 10 proteins

GH1
  OT109_12290 [XAL98355.1]
GH2
  OT109_10530 [XAL98033.1]
GH3
  OT109_11710 (NagZ) [XAL98265.1]
GH10
  OT109_16740 [XAL99214.1]
GH15
  OT109_04410 [XAM00631.1]
  OT109_19360 [XAL99724.1]
GH16
  OT109_18245 [XAL99505.1]
GH23
  OT109_03975 [XAM00545.1]
GH29
  OT109_15435 [XAL98964.1]
GH33
  OT109_02965 [XAM00349.1]
GH35
  OT109_02805 [XAM00319.1]
GH38
  OT109_02235 [XAM00209.1]
GH57
  OT109_17590 [XAL99380.1]
  OT109_09835 [XAM01682.1]
GH99
  OT109_05830 [XAM00898.1]
GH102
  OT109_00300 [XAL99836.1]
GH130
  OT109_02435 [XAM00247.1]
  OT109_04950 [XAM00735.1]
  OT109_18970 [XAL99648.1]
GH133
  OT109_11010 [XAL98126.1]
GH158
  OT109_12285 [XAL98354.1]
GH171
  OT109_01645 [XAM00093.1]
GH172
  OT109_10500 [XAL98027.1]
  OT109_04540 [XAM00657.1]
GH177
  OT109_11835 [XAL98290.1]
  OT109_11845 [XAL98292.1]
GHnc
  OT109_02975 [XAM00351.1]
  OT109_02860 [XAM00330.1]
  OT109_10525 [XAL98032.1]
  OT109_09580 [XAM01632.1]
GT2
  OT109_14415 [XAL98769.1]
  OT109_14160 [XAL98719.1]
  OT109_12790 [XAL98453.1]
  OT109_14765 [XAL98839.1]
  OT109_05190 [XAM00782.1]
  OT109_14780 [XAL98842.1]
  OT109_14800 [XAL98845.1]
  OT109_18785 [XAL99611.1]
  OT109_14175 [XAL98722.1]
  OT109_14235 [XAL98733.1]
  OT109_14230 [XAL98732.1]
  OT109_12390 [XAL98373.1]
  OT109_02065 [XAM00176.1]
  OT109_14195 [XAL98726.1]
GT2+GT4
  OT109_14165 [XAL98720.1]
GT3
  OT109_09010 [XAM01520.1]
GT4
  OT109_03175 [XAM00390.1]
  OT109_08820 [XAM01485.1]
  OT109_01240 [XAM00015.1]
  OT109_02055 [XAM00174.1]
  OT109_18745 [XAL99603.1]
  OT109_14220 [XAL98730.1]
  OT109_06645 [XAM01057.1]
  OT109_11545 [XAL98232.1]
  OT109_11430 (fragment) [XAL98209.1]
  OT109_07820 [XAM01287.1]
  OT109_02170 [XAM00197.1]
  OT109_11440 [XAL98211.1]
  OT109_11415 [XAL98206.1]
  OT109_02070 [XAM00177.1]
  OT109_18350 [XAL99526.1]
  OT109_11460 [XAL98215.1]
  OT109_14255 [XAL98737.1]
  OT109_11410 [XAL98205.1]
  OT109_01245 [XAM00016.1]
  OT109_07835 [XAM01290.1]
  OT109_02030 [XAM00169.1]
  OT109_11675 [XAL98258.1]
  OT109_14775 [XAL98841.1]
  OT109_08725 [XAM01466.1]
  OT109_11735 [XAL98270.1]
  OT109_17695 [XAL99401.1]
  OT109_07810 [XAM01285.1]
  OT109_02500 [XAM00259.1]
GT9
  OT109_17690 (WaaF) [XAL99400.1]
  OT109_08250 [XAM01372.1]
GT19
  OT109_12800 [XAL98454.1]
GT20
  OT109_04415 [XAM00632.1]
GT26
  OT109_18755 [XAL99605.1]
  OT109_14295 [XAL98745.1]
GT28
  OT109_06455 [XAM01019.1]
GT30
  OT109_04480 [XAM00645.1]
GT35
  OT109_01135 (GlgP) [XAL99993.1]
GT51
  OT109_02005 (PbpC) [XAM00164.1]
GT119
  OT109_06460 [XAM01020.1]
  OT109_18475 [XAL99551.1]
PL1
  OT109_07830 (fragment) [XAM01289.1]
PL10
  OT109_17640 [XAL99390.1]
PLnc
  OT109_11435 (fragment) [XAL98210.1]
CE3
  OT109_14320 [XAL98750.1]
CE11
  OT109_10940 (LpxC) [XAL98112.1]
CE14
  OT109_03170 [XAM00389.1]
CE15
  OT109_19100 [XAL99673.1]
CE20
  OT109_03980 [XAM00546.1]
CE20+CEnc
  OT109_14945 [XAL98872.1]
CBM32
  OT109_08005 [XAM01324.1]
  OT109_09305 [XAM01578.1]
CBM32+CBM32
  OT109_04245 [XAM00599.1]
CBM47
  OT109_11930 [XAL98308.1]
CBM48
  OT109_09180 [XAM01554.1]
CBM48+GH13
  OT109_09615 [XAM01639.1]
CBM50
  OT109_17980 [XAL99455.1]
CBM50+CBM50
  OT109_16830 [XAL99232.1]
CBM50+CBM50+CBM50
  OT109_02280 [XAM00216.1]
CBMnc+GH33
  OT109_14965 [XAL98876.1]

Name of this entry: Phycisphaeraceae bacterium D3-23.